D-glucarate degradation in Pseudomonas deceptionensis

Class: Carbohydrate acid metabolism. Proteins placed by automatic annotation (unreviewed entries).

Sub-pathway: 2,5-dioxopentanoate from D-glucarate
Step 1 of 2: glucarate dehydratase (EC 4.2.1.40). Genes: SAMN04489800_3786 (A0A0J6GBF5)
  D-glucarate = 5-dehydro-4-deoxy-D-glucarate + H2O [RHEA:14573]
Step 2 of 2: 5-dehydro-4-deoxyglucarate dehydratase (EC 4.2.1.41). Genes: SAMN04489800_0190 (A0A0J6G881)
  5-dehydro-4-deoxy-D-glucarate + H(+) = 2,5-dioxopentanoate + CO2 + H2O [RHEA:24608]
